Complex: Predicted complex RAMP2-SLC25A42
Organism: Homo sapiens
Complex Portal accession: CPX-22311

Components:
- RAMP2 (Receptor activity-modifying protein 2, UniProt O60895)
- SLC25A42 (Mitochondrial coenzyme A transporter SLC25A42, UniProt Q86VD7)

hu.MAP: huMAP3_00266.1
Evidence: machine learning method evidence used in automatic assertion (ECO:0008004)